# Valine, leucine and isoleucine biosynthesis - Nocardia sputorum
KEGG pathway nspu00290
Organism: Nocardia sputorum (Prokaryotes > Bacteria > Actinomycetota > Nocardia)
Genes are placed on KEGG's reference pathway by orthology. The organism may not use every step.
Class: Metabolism > Amino acid metabolism

Valine/isoleucine biosynthesis, pyruvate => valine / 2-oxobutanoate => isoleucine (module M00019, complete in this genome)
1) Pyruvate => (S)-2-Acetolactate. (S)-2-Acetolactate + CO2 <=> 2 Pyruvate (R00226, EC 2.2.1.6). Catalysed by acetolactate synthase I/II/III large subunit: IFM12276_13880, ilvB1 (IFM12276_27270), IFM12276_61700; acetolactate synthase I/III small subunit: IFM12276_13890.
2) (S)-2-Acetolactate <=> 3-Hydroxy-3-methyl-2-oxobutanoic acid (R05071, EC 1.1.1.86). Catalysed by ketol-acid reductoisomerase: ilvC (IFM12276_13900).
3) 3-Hydroxy-3-methyl-2-oxobutanoic acid <=> (R)-2,3-Dihydroxy-3-methylbutanoate. (R)-2,3-Dihydroxy-3-methylbutanoate + NADP+ <=> 3-Hydroxy-3-methyl-2-oxobutanoic acid + NADPH + H+ (R04440, EC 1.1.1.86). Catalysed by ketol-acid reductoisomerase: ilvC.
- Alternative to steps 2-3: (S)-2-Acetolactate => (R)-2,3-Dihydroxy-3-methylbutanoate. (R)-2,3-Dihydroxy-3-methylbutanoate + NADP+ <=> (S)-2-Acetolactate + NADPH + H+ (R04439, EC 1.1.1.86). Catalysed by ketol-acid reductoisomerase: ilvC.
4) (R)-2,3-Dihydroxy-3-methylbutanoate => 3-Methyl-2-oxobutanoic acid. (R)-2,3-Dihydroxy-3-methylbutanoate <=> 3-Methyl-2-oxobutanoic acid + H2O (R04441, EC 4.2.1.9). Catalysed by dihydroxy-acid dehydratase: ilvD_1 (IFM12276_13860), ilvD_2 (IFM12276_50430).
5) 3-Methyl-2-oxobutanoic acid => L-Valine. L-Valine + 2-Oxoglutarate <=> 3-Methyl-2-oxobutanoic acid + L-Glutamate (R01214, EC 2.6.1.42). Catalysed by branched-chain amino acid aminotransferase: IFM12276_45240, IFM12276_67310.
6) New starting compound: 2-Oxobutanoate => (S)-2-Aceto-2-hydroxybutanoate. Pyruvate + 2-Oxobutanoate <=> (S)-2-Aceto-2-hydroxybutanoate + CO2 (R08648, EC 2.2.1.6). Catalysed by acetolactate synthase I/II/III large subunit: IFM12276_13880, ilvB1, IFM12276_61700; acetolactate synthase I/III small subunit: IFM12276_13890.
7) (S)-2-Aceto-2-hydroxybutanoate <=> (R)-3-Hydroxy-3-methyl-2-oxopentanoate (R05069, EC 1.1.1.86). Catalysed by ketol-acid reductoisomerase: ilvC.
8) (R)-3-Hydroxy-3-methyl-2-oxopentanoate <=> (R)-2,3-Dihydroxy-3-methylpentanoate. (R)-2,3-Dihydroxy-3-methylpentanoate + NADP+ <=> (R)-3-Hydroxy-3-methyl-2-oxopentanoate + NADPH + H+ (R05068, EC 1.1.1.86). Catalysed by ketol-acid reductoisomerase: ilvC.
9) (R)-2,3-Dihydroxy-3-methylpentanoate => (S)-3-Methyl-2-oxopentanoic acid. (R)-2,3-Dihydroxy-3-methylpentanoate <=> (S)-3-Methyl-2-oxopentanoic acid + H2O (R05070, EC 4.2.1.9). Catalysed by dihydroxy-acid dehydratase: ilvD_1, ilvD_2.
10) (S)-3-Methyl-2-oxopentanoic acid => L-Isoleucine. L-Isoleucine + 2-Oxoglutarate <=> (S)-3-Methyl-2-oxopentanoic acid + L-Glutamate (R02199, EC 2.6.1.42). Catalysed by branched-chain amino acid aminotransferase: IFM12276_45240, IFM12276_67310.

Leucine biosynthesis, 2-oxoisovalerate => 2-oxoisocaproate (module M00432, complete in this genome)
1) 3-Methyl-2-oxobutanoic acid + Acetyl-CoA => alpha-Isopropylmalate. alpha-Isopropylmalate + CoA <=> Acetyl-CoA + 3-Methyl-2-oxobutanoic acid + H2O (R01213, EC 2.3.3.13). Catalysed by 2-isopropylmalate synthase: leuA_1 (IFM12276_37590), leuA_2 (IFM12276_67160).
2) alpha-Isopropylmalate <=> (2R,3S)-3-Isopropylmalate. alpha-Isopropylmalate <=> 2-Isopropylmaleate + H2O (R03968, EC 4.2.1.33). Catalysed by 3-isopropylmalate/(R)-2-methylmalate dehydratase large subunit: leuC (IFM12276_14340); 3-isopropylmalate/(R)-2-methylmalate dehydratase small subunit: leuD (IFM12276_14350). Then: (2R,3S)-3-Isopropylmalate <=> 2-Isopropylmaleate + H2O (R04001, EC 4.2.1.33). Catalysed by 3-isopropylmalate/(R)-2-methylmalate dehydratase large subunit: leuC; 3-isopropylmalate/(R)-2-methylmalate dehydratase small subunit: leuD.
3) (2R,3S)-3-Isopropylmalate => 4-Methyl-2-oxopentanoate. (2R,3S)-3-Isopropylmalate + NAD+ <=> (2S)-2-Isopropyl-3-oxosuccinate + NADH + H+ (R04426, EC 1.1.1.85). Catalysed by 3-isopropylmalate dehydrogenase: leuB (IFM12276_14270), IFM12276_43180. Then: 4-Methyl-2-oxopentanoate + CO2 <=> (2S)-2-Isopropyl-3-oxosuccinate (R01652). Non-enzymatic.

Isoleucine biosynthesis, pyruvate => 2-oxobutanoate (module M00535, partly present)
1) Pyruvate => (R)-2-Methylmalate. Reaction R07399. No gene is listed for this step.
2) (R)-2-Methylmalate => 2-Methylmaleate. (R)-2-Methylmalate <=> 2-Methylmaleate + H2O (R03896, EC 4.2.1.35). Catalysed by 3-isopropylmalate/(R)-2-methylmalate dehydratase large subunit: leuC; 3-isopropylmalate/(R)-2-methylmalate dehydratase small subunit: leuD.
3) 2-Methylmaleate => D-erythro-3-Methylmalate. 2-Methylmaleate + H2O <=> D-erythro-3-Methylmalate (R03898, EC 4.2.1.35). Catalysed by 3-isopropylmalate/(R)-2-methylmalate dehydratase large subunit: leuC; 3-isopropylmalate/(R)-2-methylmalate dehydratase small subunit: leuD.
4) D-erythro-3-Methylmalate => 2-Oxobutanoate. 2-Oxobutanoate + CO2 + NADH + H+ <=> D-erythro-3-Methylmalate + NAD+ (R00994, EC 1.1.1.85). Catalysed by 3-isopropylmalate dehydrogenase: leuB, IFM12276_43180.

Further reactions
- L-Threonine => 2-Oxobutanoate. L-Threonine <=> 2-Oxobutanoate + Ammonia (R00996, EC 4.3.1.19). Catalysed by threonine dehydratase: ilvA_1 (IFM12276_11840), IFM12276_42420, ilvA_2 (IFM12276_43990), ilvA_3 (IFM12276_49750).
- 3-Methyl-2-oxobutanoic acid <=> L-Valine. L-Valine + Pyruvate <=> 3-Methyl-2-oxobutanoic acid + L-Alanine (R01215, EC 2.6.1.66). Catalysed by alanine-synthesizing transaminase: IFM12276_60660.
- L-Leucine <=> 4-Methyl-2-oxopentanoate. L-Leucine + 2-Oxoglutarate <=> 4-Methyl-2-oxopentanoate + L-Glutamate (R01090, EC 2.6.1.42). Catalysed by branched-chain amino acid aminotransferase: IFM12276_45240, IFM12276_67310.

Modules complete in this genome
- Valine/isoleucine biosynthesis, pyruvate => valine / 2-oxobutanoate => isoleucine (M00019)
- Isoleucine biosynthesis, threonine => 2-oxobutanoate => isoleucine (M00570)
- Leucine biosynthesis, 2-oxoisovalerate => 2-oxoisocaproate (M00432)
